Organism: Candidatus Methylomirabilis limnetica. Proteins placed by automatic annotation (unreviewed entries).

Sub-pathway: (R)-pantoate from 3-methyl-2-oxobutanoate
Step 1 of 2: 3-methyl-2-oxobutanoate hydroxymethyltransferase (EC 2.1.2.11). Genes: panB (CLG94_05120, A0A2T4TZ87)
  (6R)-5,10-methylene-5,6,7,8-tetrahydrofolate + 3-methyl-2-oxobutanoate + H2O = 2-dehydropantoate + (6S)-5,6,7,8-tetrahydrofolate [RHEA:11824]
Step 2 of 2: 2-dehydropantoate 2-reductase (EC 1.1.1.169). Genes: CLG94_01520 (A0A2T4U0S3)
  (R)-pantoate + NADP(+) = 2-dehydropantoate + NADPH + H(+) [RHEA:16233]

Sub-pathway: (R)-pantothenate from (R)-pantoate and beta-alanine
Step 1 of 1: pantoate--beta-alanine ligase (AMP-forming) (EC 6.3.2.1). Genes: panC (CLG94_05125, A0A2T4TZ65)
  (R)-pantoate + beta-alanine + ATP = (R)-pantothenate + AMP + diphosphate + H(+) [RHEA:10912]

Pathway: (R)-pantothenate biosynthesis (cofactor biosynthesis) in Candidatus Methylomirabilis limnetica.
